Organism: Pigmentiphaga litoralis. Proteins placed by automatic annotation (unreviewed entries).

Sub-pathway: 1-deoxy-D-xylulose 5-phosphate from D-glyceraldehyde 3-phosphate and pyruvate
Step 1 of 1: 1-deoxy-D-xylulose-5-phosphate synthase (EC 2.2.1.7). Genes: dxs (FHW18_005175, A0A7Y9IZ66)
  D-glyceraldehyde 3-phosphate + pyruvate + H(+) = 1-deoxy-D-xylulose 5-phosphate + CO2 [RHEA:12605]

Pathway: 1-deoxy-D-xylulose 5-phosphate biosynthesis (metabolic intermediate biosynthesis) in Pigmentiphaga litoralis.
